Organism: Eucalyptus grandis. PlantSEED functional roles with their genes and reactions; genes were assigned by protein similarity to curated Arabidopsis enzymes.

Polygalacturonate 4-alpha-galacturonosyltransferase (EC 2.4.1.43)
  genes: Eucgr.A01962.1, Eucgr.A00881.1, Eucgr.J01378.1, Eucgr.I01979.1, Eucgr.D00963.1, Eucgr.E01335.1, Eucgr.I02091.1, Eucgr.K02133.1, Eucgr.B01494.1, Eucgr.F00995.1
  UDP => UDPgalacturonate
Polygalacturonase (EC 3.2.1.15)
  genes: Eucgr.E04312.1, Eucgr.H01088.1, Eucgr.J00557.1, Eucgr.J01279.1, Eucgr.G03373.1, Eucgr.A02373.1
  H2O <=> 1-4-alpha-D-galacturonosyl
Pectinesterase (EC 3.1.1.11)
  genes: Eucgr.E00425.1, Eucgr.F03696.1, Eucgr.F01580.1, Eucgr.F01581.1, Eucgr.F01579.1, Eucgr.G01685.1, Eucgr.G02070.1
  H2O + Methylesterified-homogalacturonan <=> H+ + Methanol + 1-4-alpha-D-galacturonosyl

PlantSEED subsystem: Pectin metabolism.
Class: Cell wall
MetaCyc pathways covered: homogalacturonan biosynthesis; xylogalacturonan biosynthesis